Organism: Flavobacterium urumqiense. Proteins placed by automatic annotation (unreviewed entries).

Sub-pathway: 2-hydroxy-3-oxobutyl phosphate from D-ribulose 5-phosphate
Step 1 of 1: 3,4-dihydroxy-2-butanone-4-phosphate synthase (EC 4.1.99.12). Genes: ribB (SAMN04488130_11619, A0A1H6AGQ6)
  D-ribulose 5-phosphate = (2S)-2-hydroxy-3-oxobutyl phosphate + formate + H(+) [RHEA:18457]

Sub-pathway: 5-amino-6-(D-ribitylamino)uracil from GTP
Step 2 of 4: diaminohydroxyphosphoribosylaminopyrimidine deaminase (EC 3.5.4.26); 5-amino-6-(5-phosphoribosylamino)uracil reductase (EC 1.1.1.193). Genes: SAMN04488130_105168 (A0A1H5X488)
  2,5-diamino-6-hydroxy-4-(5-phosphoribosylamino)-pyrimidine + H2O + H(+) = 5-amino-6-(5-phospho-D-ribosylamino)uracil + NH4(+) [RHEA:21868]
  5-amino-6-(5-phospho-D-ribitylamino)uracil + NADP(+) = 5-amino-6-(5-phospho-D-ribosylamino)uracil + NADPH + H(+) [RHEA:17845]

Sub-pathway: riboflavin from 2-hydroxy-3-oxobutyl phosphate and 5-amino-6-(D-ribitylamino)uracil
Step 1 of 2: 6,7-dimethyl-8-ribityllumazine synthase (EC 2.5.1.78). Genes: ribH (SAMN04488130_11725, A0A1H6AM25)
  (2S)-2-hydroxy-3-oxobutyl phosphate + 5-amino-6-(D-ribitylamino)uracil = 6,7-dimethyl-8-(1-D-ribityl)lumazine + phosphate + 2 H2O + H(+) [RHEA:26152]

Pathway: riboflavin biosynthesis (cofactor biosynthesis) in Flavobacterium urumqiense.
